Cellular respiration > oxidative phosphorylation > NADH dehydrogenase complex > module P (proton translocation)
Physcomitrium patens, MapMan bin assignment (MapMan store resource 542)

Identifier: 2.4.1.3
Parent bin: Cellular respiration > oxidative phosphorylation > NADH dehydrogenase complex
Child terms with annotated genes: Cellular respiration > oxidative phosphorylation > NADH dehydrogenase complex > module P (proton translocation) > component ND1/NQO8 (1); Cellular respiration > oxidative phosphorylation > NADH dehydrogenase complex > module P (proton translocation) > component ND2/NQO14 (2); Cellular respiration > oxidative phosphorylation > NADH dehydrogenase complex > module P (proton translocation) > component ND3/NQO7 (2); Cellular respiration > oxidative phosphorylation > NADH dehydrogenase complex > module P (proton translocation) > component ND4/NQO13 (1); Cellular respiration > oxidative phosphorylation > NADH dehydrogenase complex > module P (proton translocation) > component ND4L/NQO11 (1); Cellular respiration > oxidative phosphorylation > NADH dehydrogenase complex > module P (proton translocation) > component ND5/NQO12 (1); Cellular respiration > oxidative phosphorylation > NADH dehydrogenase complex > module P (proton translocation) > component ND6/NQO10 (2)

Cellular respiration > oxidative phosphorylation > NADH dehydrogenase complex > module P (proton translocation) > component ND1/NQO8 (1):
q1xga7|q1xga7_phypa

Cellular respiration > oxidative phosphorylation > NADH dehydrogenase complex > module P (proton translocation) > component ND2/NQO14 (2):
q1xgb4|q1xgb4_phypa, q6yxr9|nu2c_phypa

Cellular respiration > oxidative phosphorylation > NADH dehydrogenase complex > module P (proton translocation) > component ND3/NQO7 (2):
q1xga3|q1xga3_phypa, pp3c21_8460v3.1

Cellular respiration > oxidative phosphorylation > NADH dehydrogenase complex > module P (proton translocation) > component ND4/NQO13 (1):
- q1xgb5|q1xgb5_phypa

Cellular respiration > oxidative phosphorylation > NADH dehydrogenase complex > module P (proton translocation) > component ND4L/NQO11 (1):
q1xgc1|q1xgc1_phypa

Cellular respiration > oxidative phosphorylation > NADH dehydrogenase complex > module P (proton translocation) > component ND5/NQO12 (1):
q1xgb7|q1xgb7_phypa

Cellular respiration > oxidative phosphorylation > NADH dehydrogenase complex > module P (proton translocation) > component ND6/NQO10 (2):
pp3c12_12240v3.1 q1xgb0|q1xgb0_phypa
